Organism: Streptomyces griseoruber. Proteins placed by automatic annotation (unreviewed entries).

Sub-pathway: D-glyceraldehyde 3-phosphate and beta-D-fructose 6-phosphate from D-ribose 5-phosphate and D-xylulose 5-phosphate (non-oxidative stage)
Step 2 of 3: transaldolase (EC 2.2.1.2). Genes: tal (AQJ64_05250, A0A101T8E9), tal (AQJ64_03435, A0A101T966)
  D-sedoheptulose 7-phosphate + D-glyceraldehyde 3-phosphate = D-erythrose 4-phosphate + beta-D-fructose 6-phosphate [RHEA:17053]

Sub-pathway: D-ribulose 5-phosphate from D-glucose 6-phosphate (oxidative stage)
Step 1 of 3: glucose-6-phosphate dehydrogenase (NADP(+)) (EC 1.1.1.49); glucose-6-phosphate dehydrogenase [NAD(P)(+)] (EC 1.1.1.363). Genes: zwf (AQJ64_05255, A0A101T7Z0), zwf (AQJ64_03430, A0A117RFK4)
  D-glucose 6-phosphate + NADP(+) = 6-phospho-D-glucono-1,5-lactone + NADPH + H(+) [RHEA:15841]
Step 2 of 3: 6-phosphogluconolactonase (EC 3.1.1.31). Genes: pgl (AQJ64_05265, A0A101T7Z1)
  6-phospho-D-glucono-1,5-lactone + H2O = 6-phospho-D-gluconate + H(+) [RHEA:12556]
Step 3 of 3: phosphogluconate dehydrogenase (NADP(+)-dependent, decarboxylating) (EC 1.1.1.44). Genes: AQJ64_10245 (A0A101T673), AQJ64_22615 (A0A117RB75)
  6-phospho-D-gluconate + NADP(+) = D-ribulose 5-phosphate + CO2 + NADPH [RHEA:10116]

Pathway: pentose phosphate pathway (carbohydrate degradation) in Streptomyces griseoruber.
